1-deoxy-D-xylulose 5-phosphate biosynthesis in Streptomyces viridochromogenes DSM 40736

Class: Metabolic intermediate biosynthesis. Proteins placed by automatic annotation (unreviewed entries).

Sub-pathway: 1-deoxy-D-xylulose 5-phosphate from D-glyceraldehyde 3-phosphate and pyruvate
Step 1 of 1: 1-deoxy-D-xylulose-5-phosphate synthase (EC 2.2.1.7). Genes: dxs (SSQG_06109, D9X1D2), dxs (SSQG_06766, D9X7G7)
  D-glyceraldehyde 3-phosphate + pyruvate + H(+) = 1-deoxy-D-xylulose 5-phosphate + CO2 [RHEA:12605]
